Alanine, aspartate and glutamate metabolism in unclassified Clostridiales Family XIII. Incertae Sedis (metagenomic species pangenome msp_0707)
Subsystem of Gut microbiome atlas model msp_0707, a genome-scale metabolic model of unclassified Clostridiales Family XIII. Incertae Sedis (metagenomic species pangenome msp_0707). It holds 15 reactions.
The model file names no subsystems; reactions are grouped by the subsystem or pathway that their identifiers have in BiGG, VMH, KEGG or MetaCyc, so a group may be only a fragment of its pathway.

1. L-Glutamate:NADP+ oxidoreductase (deaminating), EC 1.4.1.3, 1.4.1.4
   NADPH + NH3 + 2-Oxoglutarate + H+ -> H2O + NADP + L-Glutamate  (cytosol)

2. L-Glutamate:ammonia ligase (ADP-forming), EC 6.3.1.2
   ATP + NH3 + L-Glutamate -> ADP + Phosphate + L-Glutamine + H+  (cytosol)

3. L-Glutamate:NADP+ oxidoreductase (transaminating), EC 1.4.1.13
   NADPH + 2-Oxoglutarate + L-Glutamine + H+ -> NADP + 2 L-Glutamate  (cytosol)

4. L-Aspartate:2-oxoglutarate aminotransferase, EC 2.6.1.1
   2-Oxoglutarate + L-Aspartate <-> L-Glutamate + Oxaloacetate  (cytosol)

5. 4-Aminobutanoate:2-oxoglutarate aminotransferase, EC 2.6.1.19
   2-Oxoglutarate + GABA <-> L-Glutamate + 4-Oxobutanoate  (cytosol)

6. Succinate-semialdehyde:NAD+ oxidoreductase, EC 1.2.1.16, 1.2.1.24
   H2O + NAD + 4-Oxobutanoate -> NADH + Succinate + 2 H+  (cytosol)

7. Succinate-semialdehyde:NADP+ oxidoreductase, EC 1.2.1.16
   H2O + NADP + 4-Oxobutanoate -> NADPH + Succinate + 2 H+  (cytosol)

8. L-Glutamine amidohydrolase, EC 3.5.1.2, 3.5.1.38, 6.3.5.5
   H2O + L-Glutamine -> NH3 + L-Glutamate  (cytosol)

9. L-aspartate:L-glutamine amido-ligase (AMP-forming), EC 6.3.5.4
   H2O + ATP + L-Aspartate + L-Glutamine -> PPi + AMP + L-Glutamate + L-Asparagine  (cytosol)

10. L-Glutamine:D-fructose-6-phosphate aminotransferase (hexose, EC 2.6.1.16
   L-Glutamine + D-fructose-6-phosphate -> L-Glutamate + D-Glucosamine phosphate  (cytosol)

11. L-Aspartate:ammonia ligase (AMP-forming), EC 6.3.1.1
   ATP + NH3 + L-Aspartate -> PPi + AMP + L-Asparagine  (cytosol)

12. L-Aspartate ammonia-lyase, EC 3.5.1.38, 4.3.1.1
   L-Aspartate -> NH3 + Fumarate  (cytosol)

13. L-Aspartate racemase, EC 5.1.1.13
   L-Aspartate <-> D-Aspartate  (cytosol)

14. L-Alanine:glyoxylate aminotransferase, EC 2.6.1.44
   L-Alanine + Glyoxalate <-> Pyruvate + Glycine  (cytosol)

15. L-Alanine:NAD+ oxidoreductase (deaminating), EC 1.4.1.1
   NADH + NH3 + Pyruvate + H+ -> H2O + NAD + L-Alanine  (cytosol)